L-kynurenine degradation in Rhodococcus oxybenzonivorans

Class: Amino-acid degradation. Proteins placed by automatic annotation (unreviewed entries).

Sub-pathway: L-alanine and anthranilate from L-kynurenine
Step 1 of 1: kynureninase (EC 3.7.1.3). Genes: CBI38_09000 (A0A2S2BSZ8)
  L-kynurenine + H2O = anthranilate + L-alanine + H(+) [RHEA:16813]
  3-hydroxy-L-kynurenine + H2O = 3-hydroxyanthranilate + L-alanine + H(+) [RHEA:25143]
